Transport, Outer Membrane Porin in Chania multitudinisentens RB-25
Subsystem of KBase model GCF_000520015.2, a genome-scale metabolic model of Chania multitudinisentens RB-25. It holds 3 reactions and 6 genes.
The model file names no subsystems; reactions are grouped by the subsystem or pathway that their identifiers have in BiGG, VMH, KEGG or MetaCyc, so a group may be only a fragment of its pathway.

1. NMN permease (rxn10181_c0)
   Nicotinamide ribonucleotide [extracellular space] <-> Nicotinamide ribonucleotide [cytosol]
   Genes: Z042_RS20655 and Z042_RS07525

2. FE3t4 (rxn05292_c0)
   fe3 [extracellular space] -> fe3 [cytosol]
   Genes: Z042_RS18260 and Z042_RS18255

3. Potassium uptake (rxn05206_c0), EC 1.A.1.-.-
   K+ [extracellular space] <-> K+ [cytosol]
   Genes: Z042_RS01580 and Z042_RS15905

Genes: Z042_RS20655, Z042_RS07525, Z042_RS18260, Z042_RS18255, Z042_RS01580, Z042_RS15905